# Vitamin B6 metabolism - Pimelobacter simplex
KEGG pathway psim00750
Organism: Pimelobacter simplex (Prokaryotes > Bacteria > Actinomycetota > Pimelobacter)
Derived from the reference map by orthology, which does not show that the pathway is active here.
Class: Metabolism > Metabolism of cofactors and vitamins

Reactions:
- 2-Oxo-3-hydroxy-4-phosphobutanoate <=> O-Phospho-4-hydroxy-L-threonine. O-Phospho-4-hydroxy-L-threonine + 2-Oxoglutarate <=> 2-Oxo-3-hydroxy-4-phosphobutanoate + L-Glutamate (R05085, EC 2.6.1.52). Catalysed by phosphoserine aminotransferase: KR76_04670.
- D-Ribose 5-phosphate + D-Glyceraldehyde 3-phosphate + L-Glutamine => Pyridoxal phosphate. D-Ribose 5-phosphate + D-Glyceraldehyde 3-phosphate + L-Glutamine <=> Pyridoxal phosphate + L-Glutamate + 3 H2O + Orthophosphate (R10089, EC 4.3.3.6). Catalysed by pyridoxal 5'-phosphate synthase pdxS subunit: KR76_14895; pyridoxal 5'-phosphate synthase pdxT subunit: KR76_14865.
- O-Phospho-4-hydroxy-L-threonine => 4-Hydroxy-L-threonine. O-Phospho-4-hydroxy-L-threonine + H2O <=> 4-Hydroxy-L-threonine + Orthophosphate (R05086, EC 4.2.3.1). Catalysed by threonine synthase: KR76_10410.
- Pyridoxal => Pyridoxal phosphate. ATP + Pyridoxal <=> ADP + Pyridoxal phosphate (R00174, EC 2.7.1.35). Catalysed by pyridoxine kinase: KR76_21610.
- Pyridoxine => Pyridoxine phosphate. ATP + Pyridoxine <=> ADP + Pyridoxine phosphate (R01909, EC 2.7.1.35). Catalysed by pyridoxine kinase: KR76_21610.
- Pyridoxamine => Pyridoxamine phosphate. ATP + Pyridoxamine <=> ADP + Pyridoxamine phosphate (R02493, EC 2.7.1.35). Catalysed by pyridoxine kinase: KR76_21610.

Modules complete in this genome:
- Pyridoxal phosphate biosynthesis, R5P + glyceraldehyde-3P + glutamine => pyridoxal-P (M00916)
